Organism: Moraxella macacae 0408225. Proteins placed by automatic annotation (unreviewed entries).

Sub-pathway: malonyl-CoA from acetyl-CoA
Step 1 of 1: biotin carboxylase (EC 6.3.4.14). Genes: MOMA_07416 (L2F6E6)
  N(6)-biotinyl-L-lysyl-[protein] + hydrogencarbonate + ATP = N(6)-carboxybiotinyl-L-lysyl-[protein] + ADP + phosphate + H(+) [RHEA:13501]
Step 1 of 1: acetyl-CoA carboxytransferase (EC 2.1.3.15). Genes: accA (MOMA_05571, L2F4P3), accD (MOMA_05641, L2F6E5)
  N(6)-carboxybiotinyl-L-lysyl-[protein] + acetyl-CoA = N(6)-biotinyl-L-lysyl-[protein] + malonyl-CoA [RHEA:54728]

Pathway: malonyl-CoA biosynthesis (lipid metabolism) in Moraxella macacae 0408225.
